Organism: Marinomonas piezotolerans. Proteins placed by automatic annotation (unreviewed entries).

Member: apolipoprotein N-acyltransferase (EC 2.3.1.269). Genes: lnt (DN730_12060, A0A370U7Z3)
  N-terminal S-1,2-diacyl-sn-glyceryl-L-cysteinyl-[lipoprotein] + a glycerophospholipid = N-acyl-S-1,2-diacyl-sn-glyceryl-L-cysteinyl-[lipoprotein] + a 2-acyl-sn-glycero-3-phospholipid + H(+) [RHEA:48228]

Pathway: lipoprotein biosynthesis (N-acyl transfer) (protein modification) in Marinomonas piezotolerans.
